Organism: Undibacterium pigrum. Proteins placed by automatic annotation (unreviewed entries).

Sub-pathway: D-ribose 5-phosphate from beta-D-ribopyranose
Step 2 of 2: ribokinase (EC 2.7.1.15). Genes: rbsK (DFR42_11272, A0A318IVB9)
  D-ribose + ATP = D-ribose 5-phosphate + ADP + H(+) [RHEA:13697]

Pathway: D-ribose degradation (carbohydrate metabolism) in Undibacterium pigrum.
